UDP-alpha-D-xylose biosynthesis in Pirellulimonas nuda

Class: Nucleotide-sugar biosynthesis. Proteins placed by automatic annotation (unreviewed entries).

Other members. Genes: Pla175_05950 (A0A518D6X4)
